Guanine degradation in Pseudomonas putida

Class: Purine metabolism. Proteins placed by automatic annotation (unreviewed entries).

Sub-pathway: xanthine from guanine
Step 1 of 1: guanine deaminase (EC 3.5.4.3). Genes: KF715C_ch42250 (A0A1L7NH59)
  guanine + H2O + H(+) = xanthine + NH4(+) [RHEA:14665]
